Organism: Nonlabens tegetincola. Proteins placed by automatic annotation (unreviewed entries).

Sub-pathway: 2-hydroxy-3-oxobutyl phosphate from D-ribulose 5-phosphate
Step 1 of 1: 3,4-dihydroxy-2-butanone-4-phosphate synthase (EC 4.1.99.12). Genes: JCM19294_549 (A0A090Q5N1)
  D-ribulose 5-phosphate = (2S)-2-hydroxy-3-oxobutyl phosphate + formate + H(+) [RHEA:18457]

Sub-pathway: riboflavin from 2-hydroxy-3-oxobutyl phosphate and 5-amino-6-(D-ribitylamino)uracil
Step 1 of 2: 6,7-dimethyl-8-ribityllumazine synthase (EC 2.5.1.78). Genes: ribH (JCM19294_1191, A0A090Q3W3)
  (2S)-2-hydroxy-3-oxobutyl phosphate + 5-amino-6-(D-ribitylamino)uracil = 6,7-dimethyl-8-(1-D-ribityl)lumazine + phosphate + 2 H2O + H(+) [RHEA:26152]

Not placed at a step:
Other members. Genes: JCM19294_1471 (A0A090Q338), JCM19294_548 (A0A090Q4D7)

Pathway: riboflavin biosynthesis (cofactor biosynthesis) in Nonlabens tegetincola.
